Oxylipin biosynthesis in Gossypium gossypioides

Class: Lipid metabolism. Proteins placed by automatic annotation (unreviewed entries).

Other members. Genes: Gogos_010882 (A0A7J9BMK9), Gogos_007657 (A0A7J9C9H5), Gogos_020424 (A0A7J9D1V8)
